Medtr4g100630 targets
Medicago truncatula, PlantRegMap

Method: promoter motif matches that lie in conserved elements or pass the FunTFBS conservation filter

Targets with a functional binding site (FunTFBS) (37):
Medtr7g088880, Medtr2g438210, Medtr3g109970, Medtr2g036470, Medtr4g066210, Medtr5g006130, Medtr1g078030, Medtr7g077190, Medtr2g032540, Medtr8g099930, Medtr3g462220, Medtr1g029500, Medtr7g099390, Medtr2g078660, Medtr2g013080, Medtr4g099110, Medtr1g088910, Medtr1g069235, Medtr8g098865, Medtr4g011570, Medtr1g101600, Medtr3g089065, Medtr4g045980, Medtr1g075060, Medtr1g090290,
Medtr5g090410, Medtr8g445160, Medtr5g064610, Medtr5g054950, Medtr2g060570, Medtr6g016850, Medtr0004s0260, Medtr3g099590, Medtr2g089795, Medtr1g112240, Medtr0259s0030, Medtr4g082305

Targets with a motif in a conserved element (88):
Medtr0083s0100, Medtr1g018550, Medtr1g028390, Medtr1g032340, Medtr1g034260, Medtr1g036280, Medtr1g047370, Medtr1g064230, Medtr1g069725, Medtr1g075330, Medtr1g076550, Medtr1g088795, Medtr1g089890, Medtr1g101880, Medtr1g105890, Medtr2g014240, Medtr2g024380, Medtr2g026210, Medtr2g029370, Medtr2g060420, Medtr2g072120, Medtr2g080300, Medtr2g102380, Medtr2g450080, Medtr2g460600,
Medtr3g068150, Medtr3g071300, Medtr3g072260, Medtr3g072500, Medtr3g085705, Medtr3g087230, Medtr3g088100, Medtr3g088645, Medtr3g095540, Medtr3g096750, Medtr3g099180, Medtr3g108020, Medtr3g110180, Medtr3g111810, Medtr3g117590, Medtr3g435320, Medtr4g006070, Medtr4g009030, Medtr4g059320, Medtr4g068280, Medtr4g071435, Medtr4g091295, Medtr4g094222, Medtr4g096720, Medtr4g103650,
Medtr4g115710, Medtr4g116465, Medtr4g117010, Medtr4g125600, Medtr4g129270, Medtr4g451295, Medtr5g007060, Medtr5g007070, Medtr5g027010, Medtr5g044260, Medtr5g053930, Medtr5g053935, Medtr5g071865, Medtr5g076080, Medtr5g080940, Medtr5g089110, Medtr5g091960, Medtr5g096410, Medtr6g007613, Medtr6g034620, Medtr6g038680, Medtr6g052620, Medtr6g084120, Medtr7g062470, Medtr7g085310,
Medtr7g095430, Medtr7g108210, Medtr7g108220, Medtr7g115120, Medtr8g012420, Medtr8g013910, Medtr8g019480, Medtr8g038240, Medtr8g064990, Medtr8g090235, Medtr8g091590, Medtr8g102350, Medtr8g103480
